Clusters of the STRING functional association network
Organism: Nakaseomyces glabratus CBS 138
Each line gives the genes, then the name.

Q6FR59_CANGA, Q6FS25_CANGA, Q6FSV0_CANGA, Q6FT02_CANGA, Q6FT43_CANGA, Q6FTN9_CANGA -> Mostly uncharacterized, incl. Sporulation
Q6FJ11_CANGA, Q6FJ18_CANGA, CTS1, Q6FJK5_CANGA, Q6FJM7_CANGA, Q6FJP8_CANGA, ACE2, EIS1, LSP1, SMI1_CANGA, Q6FLH9_CANGA, DCW1, Q6FLQ4_CANGA, DSE1, Q6FNQ3_CANGA, Q6FP11_CANGA, Q6FPS1_CANGA, Q6FPZ8_CANGA, Q6FQQ1_CANGA, Q6FRF9_CANGA, AMN1, Q6FS44_CANGA, Q6FSQ5_CANGA, DSE2, PIL1, Q6FTK8_CANGA, Q6FUX1_CANGA, Q6FUZ7_CANGA, Q6FV41_CANGA, Q6FVC8_CANGA, Q6FVQ7_CANGA, EGT2, DSE3, Q6FXZ1_CANGA, Q6FY33_CANGA, Q6FY50_CANGA -> Mixed, incl. Hydrolase activity, acting on glycosyl bonds, and Eisosome component PIL1
Q6FJ11_CANGA, Q6FJK5_CANGA, Q6FJM7_CANGA, EIS1, LSP1, SMI1_CANGA, Q6FLH9_CANGA, DCW1, Q6FLQ4_CANGA, Q6FNQ3_CANGA, Q6FPS1_CANGA, Q6FPZ8_CANGA, Q6FRF9_CANGA, Q6FS44_CANGA, Q6FSQ5_CANGA, PIL1, Q6FTK8_CANGA, Q6FUX1_CANGA, Q6FUZ7_CANGA, Q6FV41_CANGA, Q6FY33_CANGA -> Mixed, incl. Eisosome component PIL1, and SUN family
Q6FJ11_CANGA, Q6FJK5_CANGA, Q6FJM7_CANGA, SMI1_CANGA, Q6FLH9_CANGA, DCW1, Q6FNQ3_CANGA, Q6FRF9_CANGA, Q6FS44_CANGA, Q6FSQ5_CANGA, PIL1, Q6FUZ7_CANGA, Q6FY33_CANGA -> Mixed, incl. SUN family, and Glycosyl hydrolase family 76
Q6FJ11_CANGA, Q6FJM7_CANGA, DCW1, Q6FRF9_CANGA, PIL1 -> Glycosyl hydrolase family 76 , and Protein localization to eisosome filament
EIS1, LSP1, Q6FLQ4_CANGA, Q6FPS1_CANGA, Q6FTK8_CANGA, Q6FUX1_CANGA -> Mixed, incl. Eisosome component PIL1, and Protein localization to eisosome filament
CTS1, Q6FJP8_CANGA, ACE2, DSE1, AMN1, DSE2, Q6FVC8_CANGA, Q6FVQ7_CANGA, EGT2, DSE3, Q6FXZ1_CANGA, Q6FY50_CANGA -> Mixed, incl. Chitin binding, and Regulation of septum digestion after cytokinesis
Q6FJP8_CANGA, DSE1, AMN1, DSE2, Q6FVC8_CANGA, DSE3 -> Mixed, incl. Glucan endo-1,3-beta-D-glucosidase activity, and Leucine-rich repeat, cysteine-containing subtype
Q6FIJ1_CANGA, RPN2, Q6FJH9_CANGA, Q6FJZ1_CANGA, RPN11, Q6FKU3_CANGA, RPN10, Q6FL02_CANGA, NAS6, Q6FLD2_CANGA, Q6FM69_CANGA, Q6FMB0_CANGA, Q6FMD6_CANGA, RPN8, Q6FNF0_CANGA, Q6FPD7_CANGA, RPN1, Q6FQ02_CANGA, HSM3, Q6FQ88_CANGA, Q6FQN1_CANGA, Q6FQN2_CANGA, Q6FQT6_CANGA, PUP2, Q6FRD0_CANGA, Q6FRP3_CANGA, Q6FRT4_CANGA, Q6FTK5_CANGA, Q6FTL1_CANGA, Q6FUC8_CANGA, Q6FUI8_CANGA, Q6FUN0_CANGA, Q6FUR8_CANGA, Q6FUX2_CANGA, Q6FV91_CANGA, Q6FVR5_CANGA, Q6FW35_CANGA, Q6FW45_CANGA, Q6FWL9_CANGA, Q6FWQ4_CANGA, Q6FXR6_CANGA, Q6FXT9_CANGA, Q6FXU2_CANGA, SCL1, Q6FY57_CANGA, Q6FY95_CANGA -> Proteasome, and Proteasome assembly
Q6FIJ1_CANGA, RPN2, RPN11, Q6FKU3_CANGA, RPN10, Q6FL02_CANGA, NAS6, Q6FLD2_CANGA, Q6FM69_CANGA, Q6FMB0_CANGA, Q6FMD6_CANGA, RPN8, Q6FPD7_CANGA, RPN1, Q6FQ02_CANGA, HSM3, Q6FQ88_CANGA, Q6FQN1_CANGA, Q6FQN2_CANGA, Q6FQT6_CANGA, PUP2, Q6FRD0_CANGA, Q6FRP3_CANGA, Q6FRT4_CANGA, Q6FTK5_CANGA, Q6FTL1_CANGA, Q6FUC8_CANGA, Q6FUI8_CANGA, Q6FUN0_CANGA, Q6FUR8_CANGA, Q6FUX2_CANGA, Q6FV91_CANGA, Q6FVR5_CANGA, Q6FW45_CANGA, Q6FWQ4_CANGA, Q6FXR6_CANGA, Q6FXT9_CANGA, Q6FXU2_CANGA, SCL1, Q6FY57_CANGA -> Proteasome
Q6FIJ1_CANGA, RPN2, RPN11, RPN10, Q6FL02_CANGA, Q6FLD2_CANGA, Q6FM69_CANGA, Q6FMB0_CANGA, Q6FMD6_CANGA, RPN8, Q6FPD7_CANGA, RPN1, Q6FQ02_CANGA, Q6FQ88_CANGA, Q6FQN1_CANGA, Q6FQN2_CANGA, Q6FQT6_CANGA, PUP2, Q6FRD0_CANGA, Q6FRP3_CANGA, Q6FRT4_CANGA, Q6FTK5_CANGA, Q6FTL1_CANGA, Q6FUC8_CANGA, Q6FUI8_CANGA, Q6FUR8_CANGA, Q6FUX2_CANGA, Q6FVR5_CANGA, Q6FW45_CANGA, Q6FXR6_CANGA, Q6FXT9_CANGA, SCL1, Q6FY57_CANGA -> Proteasome complex
RPN2, RPN10, Q6FL02_CANGA, Q6FM69_CANGA, Q6FMB0_CANGA, Q6FMD6_CANGA, RPN8, Q6FPD7_CANGA, RPN1, Q6FQ88_CANGA, Q6FQN2_CANGA, Q6FQT6_CANGA, Q6FTL1_CANGA, Q6FUI8_CANGA, Q6FUX2_CANGA, Q6FVR5_CANGA, Q6FXT9_CANGA, Q6FY57_CANGA -> Proteasome accessory complex
RPN2, Q6FL02_CANGA, Q6FM69_CANGA, Q6FMD6_CANGA, RPN8, RPN1, Q6FQ88_CANGA, Q6FQT6_CANGA, Q6FUI8_CANGA, Q6FUX2_CANGA, Q6FVR5_CANGA, Q6FY57_CANGA -> Proteasome accessory complex
Q6FIJ1_CANGA, RPN11, Q6FLD2_CANGA, Q6FQ02_CANGA, Q6FQN1_CANGA, PUP2, Q6FRD0_CANGA, Q6FRP3_CANGA, Q6FRT4_CANGA, Q6FTK5_CANGA, Q6FUC8_CANGA, Q6FUR8_CANGA, Q6FW45_CANGA, Q6FXR6_CANGA, SCL1 -> Proteasome subunit
Q6FIJ1_CANGA, RPN11, Q6FLD2_CANGA, Q6FQ02_CANGA, PUP2, Q6FRD0_CANGA, Q6FRP3_CANGA, Q6FRT4_CANGA, Q6FUC8_CANGA -> Proteasome subunit
Q6FQN1_CANGA, Q6FTK5_CANGA, Q6FUR8_CANGA, Q6FW45_CANGA, Q6FXR6_CANGA, SCL1 -> Proteasome beta-type subunit, conserved site
Q6FJH9_CANGA, Q6FJZ1_CANGA, Q6FNF0_CANGA, Q6FW35_CANGA, Q6FY95_CANGA -> Proteasome chaperone 3/4, and Regulation of proteasome assembly
B4UMX4_CANGA, RBX1, CBF3D, Q6FIV7_CANGA, Q6FJ05_CANGA, Q6FJ52_CANGA, Q6FJL0_CANGA, DCN1, Q6FJU9_CANGA, Q6FKS9_CANGA, Q6FLK9_CANGA, MET30, Q6FMH3_CANGA, Q6FNF6_CANGA, CDC53, Q6FPC7_CANGA, UBC6, Q6FRA0_CANGA, Q6FS21_CANGA, Q6FS64_CANGA, Q6FSS6_CANGA, Q6FST1_CANGA, Q6FSU6_CANGA, Q6FTH4_CANGA, Q6FTV0_CANGA, Q6FUQ0_CANGA, Q6FV50_CANGA, CDC34, Q6FVM7_CANGA, UBC12, Q6FVW3_CANGA, Q6FWB3_CANGA -> Ubiquitin mediated proteolysis, and Response to methylmercury
B4UMX4_CANGA, Q6FJ05_CANGA, Q6FJL0_CANGA, Q6FJU9_CANGA, Q6FMH3_CANGA, Q6FNF6_CANGA, UBC6, Q6FRA0_CANGA, Q6FS64_CANGA, Q6FSS6_CANGA, Q6FST1_CANGA, Q6FSU6_CANGA, Q6FTH4_CANGA, Q6FV50_CANGA, CDC34, Q6FVM7_CANGA, Q6FVW3_CANGA -> Ubiquitin-conjugating enzyme E2, and Ubiquitin domain
B4UMX4_CANGA, Q6FJ05_CANGA, Q6FNF6_CANGA, Q6FS64_CANGA, Q6FSS6_CANGA, Q6FST1_CANGA, Q6FTH4_CANGA, Q6FV50_CANGA, CDC34, Q6FVM7_CANGA, Q6FVW3_CANGA -> Ubiquitin domain, and Ubiquitin-conjugating enzyme E2
Q6FNF6_CANGA, Q6FSS6_CANGA, Q6FTH4_CANGA, CDC34, Q6FVW3_CANGA -> Ubiquitin conserved site, and Ubiquitin-activating enzyme, SCCH domain
RBX1, CBF3D, Q6FIV7_CANGA, Q6FJ52_CANGA, DCN1, Q6FKS9_CANGA, Q6FLK9_CANGA, MET30, CDC53, Q6FPC7_CANGA, Q6FS21_CANGA, Q6FTV0_CANGA, Q6FUQ0_CANGA, UBC12, Q6FWB3_CANGA -> SCF-dependent proteasomal ubiquitin-dependent protein catabolic process, and Protein neddylation
RBX1, CBF3D, Q6FJ52_CANGA, DCN1, Q6FKS9_CANGA, Q6FLK9_CANGA, MET30, CDC53, UBC12, Q6FWB3_CANGA -> Protein neddylation, and Regulation of glucose transmembrane transport
RBX1, CBF3D, Q6FLK9_CANGA, MET30, CDC53 -> Regulation of glucose transmembrane transport, and Nuclear SCF ubiquitin ligase complex
Q6FJB7_CANGA, NPL4, Q6FJL4_CANGA, Q6FJX0_CANGA, Q6FK42_CANGA, Q6FLX2_CANGA, Q6FNF8_CANGA, Q6FNR3_CANGA, CDC48, Q6FNT9_CANGA, HRD3, UFD1, Q6FPC6_CANGA, Q6FPM1_CANGA, Q6FPN1_CANGA, Q6FQ35_CANGA, PNG1, Q6FRW5_CANGA, Q6FRZ1_CANGA, Q6FSW6_CANGA, Q6FTT3_CANGA, Q6FU38_CANGA, Q6FUK1_CANGA, YOS9, Q6FVF5_CANGA, Q6FVJ3_CANGA, Q6FWV5_CANGA, Q6FXT3_CANGA -> Ubiquitin-dependent ERAD pathway, and UBX domain
NPL4, Q6FJX0_CANGA, Q6FK42_CANGA, Q6FLX2_CANGA, Q6FNF8_CANGA, CDC48, Q6FNT9_CANGA, UFD1, Q6FPC6_CANGA, Q6FPM1_CANGA, Q6FQ35_CANGA, PNG1, Q6FRW5_CANGA, Q6FU38_CANGA, Q6FVJ3_CANGA, Q6FWV5_CANGA, Q6FXT3_CANGA -> Mixed, incl. UBX domain, and DNA replication termination
NPL4, Q6FJX0_CANGA, Q6FK42_CANGA, Q6FLX2_CANGA, Q6FNF8_CANGA, CDC48, Q6FNT9_CANGA, UFD1, Q6FU38_CANGA, Q6FWV5_CANGA, Q6FXT3_CANGA -> KEAP1-NFE2L2 pathway, and UBX domain
NPL4, Q6FK42_CANGA, UFD1, Q6FU38_CANGA, Q6FWV5_CANGA -> DNA replication termination, and UBX domain
Q6FJB7_CANGA, Q6FJL4_CANGA, Q6FNR3_CANGA, HRD3, Q6FPN1_CANGA, Q6FRZ1_CANGA, Q6FSW6_CANGA, Q6FUK1_CANGA, YOS9, Q6FVF5_CANGA -> ER ubiquitin ligase complex, and Derlin
Q6FJL4_CANGA, HRD3, Q6FUK1_CANGA, YOS9, Q6FVF5_CANGA -> Derlin, and Hrd1p ubiquitin ligase ERAD-M complex
Q6FMP7_CANGA, Q6FRD9_CANGA, Q6FTY6_CANGA, Q6FW32_CANGA, Q6FXV3_CANGA -> E3 ubiquitin-protein ligase UBR1-like, and HECT domain
Q6FK30_CANGA, Q6FKU2_CANGA, Q6FLD3_CANGA, Q6FMR9_CANGA, Q6FN87_CANGA, Q6FPN2_CANGA, Q6FSK4_CANGA, Q6FSM2_CANGA, Q6FTC6_CANGA, Q6FUK3_CANGA, Q6FWE5_CANGA -> Processing and activation of SUMO, and PINIT domain
Q6FK30_CANGA, Q6FKU2_CANGA, Q6FMR9_CANGA, Q6FPN2_CANGA, Q6FSK4_CANGA, Q6FWE5_CANGA -> Processing and activation of SUMO
GET3, Q6FL79_CANGA, Q6FLC6_CANGA, GET2, Q6FVD6_CANGA, Q6FVG0_CANGA, GET1 -> GET complex, and TRC complex
Q6FIK1_CANGA, Q6FLQ2_CANGA, Q6FM79_CANGA, Q6FPR8_CANGA, Q6FQA5_CANGA, Q6FQD1_CANGA, UBP3, Q6FQK5_CANGA, Q6FRA4_CANGA, BRE5, Q6FXS7_CANGA -> Ubiquitin specific protease, conserved site, and OTU domain
Q6FIK1_CANGA, Q6FM79_CANGA, Q6FPR8_CANGA, Q6FQD1_CANGA, Q6FRA4_CANGA -> Ubiquitin associated domain, and OTU domain
Q6FIM0_CANGA, Q6FIV2_CANGA, Q6FIX2_CANGA, Q6FIX3_CANGA, SWM1, Q6FJR3_CANGA, Q6FKP5_CANGA, Q6FL32_CANGA, Q6FLY5_CANGA, Q6FMC7_CANGA, Q6FN99_CANGA, Q6FNE0_CANGA, Q6FNE4_CANGA, Q6FNH5_CANGA, Q6FNV2_CANGA, Q6FP66_CANGA, Q6FPK9_CANGA, Q6FPT5_CANGA, Q6FQ60_CANGA, Q6FQP6_CANGA, Q6FQU1_CANGA, Q6FQZ3_CANGA, Q6FRI8_CANGA, Q6FRK7_CANGA, Q6FRL9_CANGA, MAD1, Q6FSY2_CANGA, Q6FU08_CANGA, Q6FU31_CANGA, Q6FU63_CANGA, IPL1, Q6FVY0_CANGA, Q6FVY1_CANGA, Q6FWY6_CANGA, Q6FX41_CANGA, Q6FXD2_CANGA, Q6FXY3_CANGA -> Anaphase-promoting complex, and CDK-mediated phosphorylation and removal of Cdc6
Q6FIM0_CANGA, Q6FIV2_CANGA, SWM1, Q6FJR3_CANGA, Q6FKP5_CANGA, Q6FL32_CANGA, Q6FMC7_CANGA, Q6FN99_CANGA, Q6FP66_CANGA, Q6FPK9_CANGA, Q6FPT5_CANGA, Q6FQ60_CANGA, Q6FQP6_CANGA, Q6FQZ3_CANGA, Q6FRI8_CANGA, Q6FRK7_CANGA, MAD1, Q6FSY2_CANGA, Q6FU08_CANGA, Q6FU31_CANGA, IPL1, Q6FWY6_CANGA, Q6FXD2_CANGA, Q6FXY3_CANGA -> Anaphase-promoting complex, and Inactivation of APC/C via direct inhibition of the APC/C complex
Q6FIV2_CANGA, SWM1, Q6FJR3_CANGA, Q6FKP5_CANGA, Q6FMC7_CANGA, Q6FP66_CANGA, Q6FQP6_CANGA, Q6FQZ3_CANGA, Q6FRK7_CANGA, Q6FU31_CANGA, Q6FWY6_CANGA, Q6FXD2_CANGA, Q6FXY3_CANGA -> Anaphase-promoting complex
Q6FJR3_CANGA, Q6FMC7_CANGA, Q6FP66_CANGA, Q6FQP6_CANGA, Q6FQZ3_CANGA, Q6FRK7_CANGA, Q6FWY6_CANGA, Q6FXD2_CANGA -> Anaphase-promoting complex-dependent catabolic process
